Chorismate biosynthesis in Candidatus Westeberhardia cardiocondylae

Class: Metabolic intermediate biosynthesis. Proteins placed by automatic annotation (unreviewed entries).

Sub-pathway: chorismate from D-erythrose 4-phosphate and phosphoenolpyruvate
Step 1 of 7: 3-deoxy-7-phosphoheptulonate synthase (EC 2.5.1.54). Genes: aroF (WEOB_344, A0A0H5BX18)
  D-erythrose 4-phosphate + phosphoenolpyruvate + H2O = 7-phospho-2-dehydro-3-deoxy-D-arabino-heptonate + phosphate [RHEA:14717]
Step 2 of 7: 3-dehydroquinate synthase (EC 4.2.3.4). Genes: aroB (WEOB_066, A0A0H5BWG4)
  7-phospho-2-dehydro-3-deoxy-D-arabino-heptonate = 3-dehydroquinate + phosphate [RHEA:21968]
Step 3 of 7: 3-dehydroquinate dehydratase (EC 4.2.1.10). Genes: aroQ (WEOB_376, A0A0H5BX96)
  3-dehydroquinate = 3-dehydroshikimate + H2O [RHEA:21096]
Step 4 of 7: shikimate dehydrogenase (NADP(+)) (EC 1.1.1.25). Genes: aroE (WEOB_044, A0A0H5BWE9)
  shikimate + NADP(+) = 3-dehydroshikimate + NADPH + H(+) [RHEA:17737]
Step 5 of 7: shikimate kinase (EC 2.7.1.71). Genes: aroK (WEOB_065, A0A0H5BWN6)
  shikimate + ATP = 3-phosphoshikimate + ADP + H(+) [RHEA:13121]
Step 6 of 7: 3-phosphoshikimate 1-carboxyvinyltransferase (EC 2.5.1.19). Genes: aroA (WEOB_244, A0A0H5C5G0)
  3-phosphoshikimate + phosphoenolpyruvate = 5-O-(1-carboxyvinyl)-3-phosphoshikimate + phosphate [RHEA:21256]
Step 7 of 7: chorismate synthase (EC 4.2.3.5). Genes: aroC (WEOB_382, A0A0H5BX20)
  5-O-(1-carboxyvinyl)-3-phosphoshikimate = chorismate + phosphate [RHEA:21020]
